Amino acid metabolism

Organism: Humulus lupulus
Source: Plant Reactome R-HLH-2744343; GO: amino acid metabolic process (GO:0006520)

Inferred computationally, by protein orthology, from the curated rice pathway; names of forms and residue numbers follow that pathway's proteins.

Parent pathway: Metabolism and regulation
Contains the pathways:
- Citrulline-nitric oxide cycle
- Methionine salvage pathway
- S-adenosyl-L-methionine cycle
- S-methylmethionine cycle
- Amino acid biosynthesis
- Amino acid catabolism

Members (sub-pathways included) (134): HUMLU_hap_000000F_052.g5.t3, HUMLU_hap_000005F_005.g6.t2, HUMLU_hap_000005F_043.g1.t2, HUMLU_hap_000011F_032.g1.t3, HUMLU_hap_000011F_039.g2.t1, HUMLU_hap_000018F_011.g4.t1, HUMLU_hap_000029F_015.g9.t1, HUMLU_hap_000036F_036.g2.t2, HUMLU_hap_000039F_010.g2.t1, HUMLU_hap_000041F_022.g1.t1, HUMLU_hap_000043F_020.g4.t1, HUMLU_hap_000065F_021.g5.t1, HUMLU_hap_000080F_034.g6.t1, HUMLU_hap_000113F_020.g1.t1, HUMLU_hap_000113F_020.g15.t1, HUMLU_hap_000113F_020.g6.t2, HUMLU_hap_000113F_020.g8.t1, HUMLU_hap_000115F_018.g3.t1, HUMLU_hap_000143F_016.g1.t1, HUMLU_hap_000195F_002.g1.t2, HUMLU_hap_000210F_004.g1.t1, HUMLU_hap_000222F_010.g2.t1, HUMLU_hap_000227F_012.g1.t1, HUMLU_hap_000298F_008.g1.t1, HUMLU_hap_000336F_008.g1.t1, HUMLU_hap_000336F_008.g2.t1, HUMLU_hap_000407F_008.g21.t1, HUMLU_hap_000407F_013.g2.t2, HUMLU_hap_000412F_005.g1.t2, HUMLU_hap_000421F_011.g3.t1, HUMLU_hap_000482F_015.g25.t2, HUMLU_hap_000505F_013.g17.t1, HUMLU_hap_000536F_014.g1.t1, HUMLU_hap_000564F_014.g1.t1, HUMLU_hap_000579F_004.g1.t2, HUMLU_hap_000581F_002.g3.t1, HUMLU_hap_000581F_004.g1.t1, HUMLU_hap_000594F_005.g1.t2, HUMLU_hap_000595F_004.g1.t1, HUMLU_hap_000623F_013.g2.t1, HUMLU_hap_000695F_012.g6.t1, HUMLU_hap_000726F_010.g1.t3, HUMLU_hap_000760F_001.g1.t1, HUMLU_hap_000765F_002.g2.t3, HUMLU_hap_000871F_016.g3.t1, HUMLU_hap_000895F_001.g2.t1, HUMLU_hap_000899F_005.g1.t1, HUMLU_hap_000995F_004.g1.t1, HUMLU_hap_001039F_014.g9.t4, HUMLU_hap_001262F_005.g1.t1, HUMLU_hap_001370F_006.g1.t6, HUMLU_hap_001372F_002.g1.t2, HUMLU_hap_001419F_003.g1.t1, HUMLU_hap_001473F_004.g1.t1, HUMLU_hap_001522F_001.g2.t2, HUMLU_hap_001522F_002.g1.t1, HUMLU_hap_001529F_002.g1.t3, HUMLU_hap_001545F_005.g1.t6, HUMLU_hap_001596F_002.g1.t1, HUMLU_hap_001798F_007.g14.t3, HUMLU_hap_001895F_004.g2.t1, HUMLU_hap_001924F_002.g3.t2, HUMLU_hap_002041F_006.g2.t1, HUMLU_hap_002080F.g1.t1, HUMLU_hap_002206F_011.g3.t1, HUMLU_hap_002215F_005.g3.t3, HUMLU_hap_002224F_005.g18.t5, HUMLU_hap_002224F_005.g20.t1, HUMLU_hap_002224F_005.g22.t1, HUMLU_hap_002224F_005.g23.t1, HUMLU_hap_002224F_005.g24.t1, HUMLU_hap_002224F_005.g9.t1, HUMLU_hap_002224F_008.g1.t1, HUMLU_hap_002334F.g9.t1, HUMLU_hap_002338F.g15.t3, HUMLU_hap_002357F.g6.t1, HUMLU_hap_002357F.g7.t1, HUMLU_hap_002547F_008.g3.t2, HUMLU_hap_002719F.g2.t3, HUMLU_hap_002808F_002.g1.t1, HUMLU_hap_002912F_003.g1.t1, HUMLU_hap_002955F_004.g2.t1, HUMLU_hap_002979F_001.g3.t1, HUMLU_hap_003046F_006.g7.t4, HUMLU_hap_003179F_001.g2.t1, HUMLU_hap_003179F_004.g1.t1, HUMLU_hap_003213F.g21.t4, HUMLU_hap_003232F_003.g1.t1, HUMLU_hap_003248F.g6.t2, HUMLU_hap_003296F_001.g1.t1, HUMLU_hap_003845F.g6.t4, HUMLU_hap_003868F.g3.t1, HUMLU_hap_003868F.g4.t2, HUMLU_hap_004035F_002.g1.t1, HUMLU_hap_004096F_002.g1.t1, HUMLU_hap_004096F_004.g1.t1, HUMLU_hap_004100F_001.g3.t1, HUMLU_hap_004136F_002.g2.t9, HUMLU_hap_004263F.g4.t1, HUMLU_hap_004449F.g5.t1, HUMLU_hap_004462F.g3.t1, HUMLU_hap_004500F_004.g2.t1, HUMLU_hap_004635F.g3.t1, HUMLU_hap_004666F.g5.t1, HUMLU_hap_004802F_001.g2.t2, HUMLU_hap_005145F.g1.t2, HUMLU_hap_005205F_004.g1.t1, HUMLU_hap_005419F_001.g1.t2, HUMLU_hap_005741F_003.g2.t1, HUMLU_hap_005753F.g11.t5, HUMLU_hap_005753F.g13.t1, HUMLU_hap_005777F_004.g1.t1, HUMLU_hap_005786F.g6.t1, HUMLU_hap_005901F.g3.t1, HUMLU_hap_006269F.g2.t1, HUMLU_hap_006678F.g1.t1, HUMLU_hap_006828F.g17.t1, HUMLU_hap_007363F_001.g1.t1, HUMLU_hap_007380F.g6.t1, HUMLU_hap_007497F.g4.t2, HUMLU_hap_007576F.g4.t1, HUMLU_hap_007664F.g3.t1, HUMLU_hap_007711F.g7.t1, HUMLU_hap_007713F.g1.t1, HUMLU_hap_007925F.g3.t1, HUMLU_hap_008234F.g1.t1, HUMLU_hap_008426F.g1.t1, HUMLU_hap_008915F.g1.t1, HUMLU_hap_009566F.g3.t2, HUMLU_hap_010078F.g4.t1, HUMLU_hap_010623F_001.g1.t1, HUMLU_hap_010684F_001.g3.t1, HUMLU_hap_010854F.g2.t2, HUMLU_hap_010931F_001.g2.t1